A KEGG organism pathway
Organism: Actinoalloteichus caeruleus (Prokaryotes > Bacteria > Actinomycetota > Actinoalloteichus)
The steps and any description are KEGG's general ones. This genome's genes are matched to them by orthology.
Only part of this genome's gene assignments is listed here.

## Reactions
1D-myo-Inositol 3-phosphate => 1-Phosphatidyl-1D-myo-inositol 3-phosphate. 1D-myo-Inositol 3-phosphate + CDP-diacylglycerol <=> 1-Phosphatidyl-1D-myo-inositol 3-phosphate + CMP (R13328, EC 2.7.8.-). Catalysed by phosphatidylinositol phosphate synthase: pgsA (ACOJVX_07695).
D-Glucose 6-phosphate <=> 1D-myo-Inositol 3-phosphate (R07324, EC 5.5.1.4). Catalysed by myo-inositol-1-phosphate synthase: ACOJVX_22325.

The pathway described above: Inositol phosphate metabolism - Actinoalloteichus caeruleus
KEGG pathway acau00562
Class: Metabolism > Carbohydrate metabolism
